One subsystem of Gut microbiome atlas model msp_0224, a genome-scale metabolic model of Prevotella copri 2 (metagenomic species pangenome msp_0224): 3 reactions.
The model file names no subsystems; reactions are grouped by the subsystem or pathway that their identifiers have in BiGG, VMH, KEGG or MetaCyc, so a group may be only a fragment of its pathway.

1. L-Alanine racemase, EC 5.1.1.1
   L-Alanine <=> D-Alanine  (cytosol)

2. D-AlanineD-Alanine ligase (ADP-forming), EC 6.3.2.4
   ATP + 2 D-Alanine => ADP + Phosphate + H+ + Ala-Ala  (cytosol)

3. D-Alanine:poly(ribitol phosphate) ligase (AMP-forming), EC 6.1.1.13
   ATP + D-Alanine + (Ribitol phosphate)n <=> PPi + AMP + O-D-Alanyl-poly(ribitol phosphate)  (cytosol)

Subsystem: D-Alanine metabolism